Biosynthesis of unsaturated fatty acids in Microbacterium laevaniformans
Subsystem of 36807.3 (emmamglass/ProbioticsAndWomensHealth), a genome-scale metabolic model of Microbacterium laevaniformans. It holds 5 reactions and 7 genes.
The model file names no subsystems; reactions are grouped by the subsystem or pathway that their identifiers have in BiGG, VMH, KEGG or MetaCyc, so a group may be only a fragment of its pathway.
Gene identifiers with a prefix, such as rhy:RD110_05585, appear to be sequence matches in KEGG and can belong to other species.

1. rxn07573 (rxn07573_c), EC 1.1.1.-
   3-Oxostearoyl-CoA + NADPH + H+ ⇌ 3-Hydroxystearoyl-CoA + NADP  (cytosol)
   Genes: rhy:RD110_05585 or mhos:CXR34_11330 or leif:HF024_17670 or gph:GEMMAAP_10890 or noo:FE634_05475

2. rxn07725 (rxn07725_c), EC 4.2.1.-
   (6Z,9Z,12Z,15Z,18Z,21Z)-3-Hydroxytetracosahexa-6,9,12,15,18,21- enoyl-CoA ⇌ H2O + (2E,6Z,9Z,12Z,15Z,18Z,21Z)-Tetracosahepta-2,6,9,12,15,18,21-enoyl- CoA  (cytosol)
   Genes: thap:FNC98_02075

3. rxn07724 (rxn07724_c), EC 1.3.3.6
   (2E,6Z,9Z,12Z,15Z,18Z,21Z)-Tetracosahepta-2,6,9,12,15,18,21-enoyl- CoA + FADH2 → (6Z,9Z,12Z,15Z,18Z,21Z)-Tetracosahexaenoyl-CoA + FAD  (cytosol)
   Genes: mhos:CXR34_16350

4. rxn07741 (rxn07741_c), EC 4.2.1.-
   (6Z,9Z,12Z,15Z,18Z)-3-Hydroxytetracosapenta-6,9,12,15,18-enoyl-CoA ⇌ H2O + (2E,6Z,9Z,12Z,15Z,18Z)-Tetracosahexa-2,6,9,12,15,18-enoyl-CoA  (cytosol)
   Genes: thap:FNC98_02075

5. rxn07740 (rxn07740_c), EC 1.3.3.6
   (2E,6Z,9Z,12Z,15Z,18Z)-Tetracosahexa-2,6,9,12,15,18-enoyl-CoA + FADH2 → (6Z,9Z,12Z,15Z,18Z)-Tetracosapentaenoyl-CoA + FAD  (cytosol)
   Genes: mhos:CXR34_16350